A KEGG organism pathway
Organism: Arcobacter cloacae (Prokaryotes > Bacteria > Campylobacterota > Arcobacter)
The steps and any description are KEGG's general ones. This genome's genes are matched to them by orthology.

[Interactions and regulation (reference wiring, genes placed by orthology)]
* cheA/ACLO_a0036 [cheA]/ACLO_1152 [cheA] activates cheY2/cheY1/ACLO_1463 [cheY], cheB/ACLO_0314 [cheBR] and cheV by phosphorylation.
* cheB/ACLO_0314 [cheBR] activates and inhibits ACLO_1971 [mcp] group (ACLO_1971 [mcp], ACLO_1988 [mcp], ACLO_2241 [mcp], ACLO_2607 [mcp], ACLO_a0029 [mcp], ACLO_a0030 [mcp], ACLO_a0034 [mcp], ACLO_a0037 [mcp], ACLO_a0129 [mcp], ACLO_0132 [mcp], ACLO_0294 [mcp], ACLO_0748 [mcp], ACLO_0858 [mcp], ACLO_1137 [mcp], ACLO_1178 [mcp], ACLO_1416 [mcp], ACLO_1421 [mcp], ACLO_1599 [mcp], ACLO_1870 [mcp], ACLO_1871 [mcp], ACLO_1872 [mcp]) and ACLO_0542 [aer] by demethylation.
* ACLO_0542 [aer] activates the complex of cheW + cheA/ACLO_a0036 [cheA]/ACLO_1152 [cheA].
* ACLO_1971 [mcp] group activates the complex of cheW + cheA/ACLO_a0036 [cheA]/ACLO_1152 [cheA].
* cheY2/cheY1/ACLO_1463 [cheY] acts indirectly on the complex of fliY/fliN + fliM + fliG.
* cheY2/cheY1/ACLO_1463 [cheY] dissociates from cheC.
* cheC binds cheD.
* cheD activates ACLO_1971 [mcp] group and ACLO_0542 [aer].
* The complex of fliY/fliN + fliM + fliG acts indirectly on the complex of motAII + motBII/ACLO_0416 [motB].
* cheR/ACLO_0314 [cheBR] activates and inhibits ACLO_1971 [mcp] group and ACLO_0542 [aer] by methylation.
* fliY/fliN inhibits cheY2/cheY1/ACLO_1463 [cheY] by dephosphorylation.
* D-Ribose activates ACLO_1432 [rbsB].

[Genes]
* ACLO_1971: MCP-domain signal transduction protein [K03406]
* ACLO_1988: Cache sensor-containing MCP-domain signal transduction protein [K03406]
* ACLO_2241: Cache sensor-containing MCP-domain signal transduction protein [K03406]
* ACLO_2607: MCP-domain signal transduction protein [K03406]
* ACLO_a0029: MCP-domain signal transduction protein [K03406]
* ACLO_a0030: Cache sensor-containing MCP-domain signal transduction protein [K03406]
* ACLO_a0034: MCP-domain signal transduction protein [K03406]
* ACLO_a0037: MCP-domain signal transduction protein [K03406]
* ACLO_a0129: MCP-domain signal transduction protein [K03406]
* ACLO_0132: 4HB sensor-containing MCP-domain signal transduction protein [K03406]
* ACLO_0294: 4HB sensor-containing MCP-domain signal transduction protein [K03406]
* ACLO_0748: MCP-domain signal transduction protein [K03406]
* ACLO_0858: MCP-domain signal transduction protein [K03406]
* ACLO_1137: MCP-domain signal transduction protein [K03406]
* ACLO_1178: MCP-domain signal transduction protein [K03406]
* ACLO_1416: MCP-domain signal transduction protein [K03406]
* ACLO_1421: Cache sensor-containing MCP-domain signal transduction protein (chemoreceptor zinc-binding domain) [K03406]
* ACLO_1599: MCP-domain signal transduction protein [K03406]
* ACLO_1870: Cache sensor-containing MCP-domain signal transduction protein [K03406]
* ACLO_1871: 4HB sensor-containing MCP-domain signal transduction protein [K03406]
* ACLO_1872: PAS sensor-containing MCP-domain signal transduction protein [K03406]
* ACLO_0542: PAS sensor-containing signal transduction protein [K03776]
* ACLO_1432: ABC transporter, periplasmic substrate-binding protein [K10439]
* ACLO_a0036: CheA-like chemotaxis sensory histidine kinase [K03407; EC 2.7.13.3]
* ACLO_1152: CheA-like chemotaxis sensory histidine kinase [K03407; EC 2.7.13.3]
* cheA (ACLO_1378): chemotaxis sensory histidine kinase [K03407; EC 2.7.13.3]
* cheW (ACLO_0549): purine-binding chemotaxis protein CheW [K03408]
* cheY2 (ACLO_2224): chemotaxis regulatory protein [K03413]
* cheY1 (ACLO_1379): chemotaxis regulatory protein [K03413]
* ACLO_1463: two-component system response regulator [K03413]
* cheC (ACLO_1464): response regulator phosphatase [K03410]
* cheB (ACLO_1375): MCP protein-glutamate methylesterase (signal receiver domain) [K03412; EC 3.1.1.61, 3.5.1.44]
* ACLO_0314: CheB/CheR fusion protein [K13924; EC 2.1.1.80, 3.1.1.61]
* cheV (ACLO_0769): chemotaxis signal transduction protein CheV [K03415]
* cheD (ACLO_1376): chemotaxis protein CheD [K03411; EC 3.5.1.44]
* cheR (ACLO_1377): MCP protein methyltransferase [K00575; EC 2.1.1.80]
* fliG (ACLO_2219): flagellar motor switch C-ring protein FliG [K02410]
* fliM (ACLO_0329): flagellar motor switch C-ring protein FliM [K02416]
* fliY (ACLO_2210): flagellar motor switch C-ring protein FliY [K02417]
* fliN (ACLO_2217): flagellar motor switch C-ring protein FliN [K02417]
* motAII (ACLO_2209): flagellar motor stator protein [K02556]
* motBII (ACLO_2208): flagellar motor stator protein [K02557]
* ACLO_0416: OmpA domain-containing protein [K02557]

Name of this pathway: Bacterial chemotaxis - Arcobacter cloacae
KEGG pathway aclo02030
Class: Cellular Processes > Cell motility

Chemotaxis is the process by which cells sense chemical gradients in their environment and then move towards more favorable conditions. In chemotaxis, events at the receptors control autophosphorylation of the CheA histidine kinase, and the phosphohistidine is the substrate for the response regulator CheY, which catalyzes the transfer of the phosphoryl group to a conserved aspartate. The resulting CheY-P can interact with the switch mechanism in the motor. This interaction causes a change in behavior, such as in direction or speed of rotation of flagella.
